Glycerophospholipid metabolism in Butyricimonas faecalis
Subsystem of 2093856.3 (emmamglass/ProbioticsAndWomensHealth), a genome-scale metabolic model of Butyricimonas faecalis. It holds 14 reactions and 16 genes.
The model file names no subsystems; reactions are grouped by the subsystem or pathway that their identifiers have in BiGG, VMH, KEGG or MetaCyc, so a group may be only a fragment of its pathway.
Gene identifiers with a prefix, such as buy:D8S85_13825, appear to be sequence matches in KEGG and can belong to other species.

1. Phsophatidyl-L-serine carboxy-lyase (rxn06090_c), EC 4.1.1.65
   ps_BS + H+ ⇌ Phosphatidylethanolamine + CO2  (cytosol)
   Genes: buy:D8S85_13825 or buy:D8S85_06555

2. L-2-Lysophosphatidylethanolamine aldehydohydrolase (rxn02450_c), EC 3.1.1.5
   L-1-Lysophosphatidylethanolamine + H2O ⇌ Carboxylic acid + Glycerophosphoethanolamine + H+  (cytosol)
   Genes: aym:YM304_37040 or gai:IMCC3135_25225

3. 1-Acyl-sn-glycero-3-phosphoethanolamine aldehydohydrolase (rxn06375_c), EC 3.1.1.5
   L-2-Lysophosphatidylethanolamine + H2O ⇌ Carboxylic acid + H+ + Glycerophosphoethanolamine  (cytosol)
   Genes: aym:YM304_37040 or gai:IMCC3135_25225

4. 2-Lysophosphatidylcholine Acylhydrolase (rxn15666_c), EC 3.1.1.5
   2-Lysolecithin + H2O ⇌ Carboxylic acid + H+ + Glycerophosphocholine  (cytosol)
   Genes: aym:YM304_37040 or gai:IMCC3135_25225

5. 2-Acyl-sn-glycero-3-phosphocholine acylhydrolase (rxn15365_c), EC 3.1.1.5
   3-Lysolecithin + H2O ⇌ Glycerophosphocholine + H+ + Fatty acid  (cytosol)
   Genes: aym:YM304_37040 or gai:IMCC3135_25225

6. Sn-Glycero-3-Phosphocholine Glycerophosphohydrolase (rxn33398_c), EC 3.1.4.2, 3.1.4.46
   H2O + Glycerophosphocholine → Choline + H+ + Glycerol-3-phosphate  (cytosol)
   Genes: buy:D8S85_10430 or buy:D8S85_18630

7. RXN-6841 (rxn28327_c), EC 1.1.5.3, 1.1.99.5
   FAD + Glycerol-3-phosphate ⇌ Glycerone-phosphate + FADH2  (cytosol)
   Genes: buy:D8S85_18660 or buy:D8S85_18650 or buy:D8S85_10440 or mmai:sS8_5415 or buy:D8S85_18655

8. 1.1.1.8-RXN (rxn37873_c), EC 1.1.1.94
   NAD + Glycerol-3-phosphate ⇌ NADH + H+ + Glycerone-phosphate  (cytosol)
   Genes: buy:D8S85_18975

9. Glycerol-3-Phosphate Dehydrogenase (Nad(P)+)-(Nadp) (rxn31786_c), EC 1.1.1.94
   NADP + Glycerol-3-phosphate ⇌ NADPH + H+ + Glycerone-phosphate  (cytosol)
   Genes: buy:D8S85_18975

10. CTP:sn-glycerol-3-phosphate cytidylyltransferase (rxn00621_c), EC 2.7.7.39
   CTP + Glycerol-3-phosphate ⇌ PPi + CDPglycerol  (cytosol)

11. Glycerophosphodiester phosphodiesterase (Glycerophosphoethanolamine) (rxn29959_c), EC 3.1.4.2, 3.1.4.46
   H2O + Glycerophosphoethanolamine → Aminoethanol + H+ + Glycerol-3-phosphate  (cytosol)
   Genes: buy:D8S85_10430 or buy:D8S85_18630

12. cardiolipin synthase (rxn07267_c), EC 2.7.8.-
   2 Phosphatidylglycerol ⇌ Glycerol + Cardiolipin  (cytosol)
   Genes: xph:XppCFBP6546_13635 or buy:D8S85_08830

13. CTP:phosphatidate cytidyltransferase (rxn06043_c), EC 2.7.7.41
   1,2-diacyl-sn-glycerol 3-phosphate + CTP ⇌ PPi + CDP-diacylglycerol  (cytosol)
   Genes: buy:D8S85_06550

14. Geranylgeranyl Diphosphate:Sn-3-O-(Geranylgeranyl)Glycerol 1-Phosphate Geranylgeranyltransferase (rxn03114_c), EC 2.5.1.42
   sn-3-O-(Geranylgeranyl)glycerol 1-phosphate + Geranylgeranyl diphosphate → 2,3-Bis-O-(geranylgeranyl)glycerol 1-phosphate + PPi + H+  (cytosol)
   Genes: buy:D8S85_02190